Inorganic Ion Transport and Metabolism in Streptomyces clavuligerus F613 1
Subsystem of EMBL GEMs Streptomyces clavuligerus F613 1, a genome-scale metabolic model of Streptomyces clavuligerus F613 1. It holds 31 reactions and 20 genes.
The model file names no subsystems; reactions are grouped by the subsystem or pathway that their identifiers have in BiGG, VMH, KEGG or MetaCyc, so a group may be only a fragment of its pathway.

reaction | equation | compartment | EC | gene rule | PMID
ASR: Arsenate reductase | Arsenate + 2 Reduced glutathione → Arsenite + Oxidized glutathione + H2O | cytosol | 1.20.4.1 | - | -
CLt3_2pp: Chloride transport out via proton antiport (2:1) (periplasm) | H+ [cytosol] + 2 Chloride [periplasm] → 2 Chloride [cytosol] + H+ [periplasm] | several | - | - | -
COBALT2t3pp: Cobalt (Co+2) transport out via proton antiport (periplasm) | Co2+ [cytosol] + H+ [periplasm] → H+ [cytosol] + Co2+ [periplasm] | several | - | CRV15_RS02440 | -
CU1Opp: Cuprous Oxidase (Cu+1) | 4 Cu+ + 4 H+ + O2 → 4 Cu2+ + 2 H2O | periplasm | 1.16.3 | phsA or CRV15_RS20970 | -
ENTERGLCT1: Glycosyl transferase | Enterochelin + UDPglucose → H+ + UDP + Enterobactin monoglycosylated | cytosol | - | - | -
ENTERGLCT2: Glycosyl transferase | UDPglucose + Enterobactin monoglycosylated → H+ + UDP + Salmochelin-S4 | cytosol | - | - | -
FDMO: FMNH2-dependent monooxygenase | Reduced FMN + Isethionic acid + O2 → FMN + Glycolaldehyde + H+ + H2O + Sulfite | cytosol | 1.14.14.5 | CRV15_RS32500 or CRV15_RS11100 or CRV15_RS23460 | -
FDMO2: FMNH2-dependent monooxygenase (methanesulfonate) | Reduced FMN + Methanesulfonate + O2 → Formaldehyde + FMN + H+ + H2O + Sulfite | cytosol | 1.14.14.5 | CRV15_RS32500 or CRV15_RS11100 or CRV15_RS23460 | -
FDMO3: FMNH2-dependent monooxygenase (ethanesulfonate) | Ethanesulfonate + Reduced FMN + O2 → Acetaldehyde + FMN + H+ + H2O + Sulfite | cytosol | - | CRV15_RS32500 or CRV15_RS11100 or CRV15_RS23460 | -
FDMO4: FMNH2-dependent monooxygenase (butanesulfonate) | Butanesulfonate + Reduced FMN + O2 → Butanal + FMN + H+ + H2O + Sulfite | cytosol | 1.14.14.5 | CRV15_RS32500 or CRV15_RS11100 or CRV15_RS23460 | -
FDMO6: FMNH2-dependent monooxygenase (sulfoacetate) | Reduced FMN + O2 + Sulfoacetate → FMN + Glyoxylate + H+ + H2O + Sulfite | cytosol | - | CRV15_RS32500 or CRV15_RS11100 or CRV15_RS23460 | -
FE2abcpp: Iron (II) transport via ABC system (periplasm) | ATP [cytosol] + H2O [cytosol] + Fe2+ [periplasm] → ADP [cytosol] + Fe2+ [cytosol] + H+ [cytosol] + Phosphate [cytosol] | several | - | ychF or CRV15_RS00755 | -
FEENTERtex: Enterochelin transport (secretion periplasm) | Enterochelin [periplasm] + H+ [periplasm] → H+ [cytosol] + Enterochelin [extracellular space] | several | - | - | -
FEROpp: Ferroxidase | 4 Fe2+ + 4 H+ + O2 → 4 Fe3+ + 2 H2O | periplasm | 1.16.3.1 | phsA or CRV15_RS20970 | -
MG2uabcpp: Magnesium (Mg+2) ABC transporter (ubtake, periplasm) | ATP [cytosol] + H2O [cytosol] + Magnesium [periplasm] → ADP [cytosol] + H+ [cytosol] + Magnesium [cytosol] + Phosphate [cytosol] | several | 3.6.3.2 | CRV15_RS00990 | -
MN2t3pp: Manganese (Mn+2) transport out via proton antiport (periplasm) | Mn2+ [cytosol] + H+ [periplasm] → H+ [cytosol] + Mn2+ [periplasm] | several | - | CRV15_RS02440 | -
NAt3_2pp: Sodium proton antiporter (H:NA is 2) (periplasm) | Sodium [cytosol] + 2 H+ [periplasm] → 2 H+ [cytosol] + Sodium [periplasm] | several | - | WP_065757142.1 | -
NAt3pp: Sodium transport out via proton antiport (cytoplasm to periplasm) | Sodium [cytosol] + H+ [periplasm] → H+ [cytosol] + Sodium [periplasm] | several | - | WP_003960303.1 or CRV15_RS19120 or WP_078504755.1 | -
NH4tpp: Ammonia reversible transport (periplasm) | Ammonium [periplasm] ⇌ Ammonium [cytosol] | several | - | none (spontaneous) | -
O2tpp: O2 transport via diffusion (periplasm) | O2 [periplasm] ⇌ O2 [cytosol] | several | - | none (spontaneous) | -
PIt2rpp: Phosphate reversible transport via symport (periplasm) | H+ [periplasm] + Phosphate [periplasm] ⇌ H+ [cytosol] + Phosphate [cytosol] | several | - | CRV15_RS12650 | -
SALCHS4tex: Salmochelin S4 transport secretion periplasm | H+ [periplasm] + Salmochelin-S4 [periplasm] → H+ [cytosol] + Salmochelin-S4 [extracellular space] | several | - | - | -
SULabcpp: Sulfate transport via ABC system (periplasm) | ATP [cytosol] + H2O [cytosol] + Sulfate [periplasm] → ADP [cytosol] + H+ [cytosol] + Phosphate [cytosol] + Sulfate [cytosol] | several | 3.6.3.25 | - | -
TSULabcpp: Thiosulfate transport via ABC system (periplasm) | ATP [cytosol] + H2O [cytosol] + Thiosulfate [periplasm] → ADP [cytosol] + H+ [cytosol] + Phosphate [cytosol] + Thiosulfate [cytosol] | several | 3.6.3.25 | - | -
ZN2t3pp: Zinc (Zn+2) transport out via proton antiport (periplasm) | Zinc [cytosol] + H+ [periplasm] → H+ [cytosol] + Zinc [periplasm] | several | - | CRV15_RS02440 | -
CD2t3pp: Cadmium (Cd+2) transport out via proton antiport (periplasm) | Cadmium [cytosol] + H+ [periplasm] → H+ [cytosol] + Cadmium [periplasm] | several | - | CRV15_RS02440 | -
CD2tpp: Cadmium (+2) transport in via permease (no H+) | Cadmium [periplasm] → Cadmium [cytosol] | several | - | - | -
Kt2pp: Potassium transport in via proton symport (periplasm) | H+ [periplasm] + Potassium [periplasm] → H+ [cytosol] + Potassium [cytosol] | several | - | CRV15_RS13580 or CRV15_RS04675 | -
Kt3pp: Potassium transport out via proton antiport (periplasm) | Potassium [cytosol] + H+ [periplasm] → H+ [cytosol] + Potassium [periplasm] | several | - | WP_003955359.1 or WP_003960303.1 | -
NI2t3pp: Nickle (Ni+2) transport out via proton antiport (periplasm) | Nickel [cytosol] + H+ [periplasm] → H+ [cytosol] + Nickel [periplasm] | several | - | CRV15_RS02440 | -
NI2uabcpp: Nickel transport via ABC system (uptake, periplasm) | ATP [cytosol] + H2O [cytosol] + Nickel [periplasm] → ADP [cytosol] + H+ [cytosol] + Nickel [cytosol] + Phosphate [cytosol] | several | 3.6.3.24 | CRV15_RS16985 and cbiQ and CRV15_RS16975 | -

Genes: CRV15_RS02440, phsA, CRV15_RS20970, CRV15_RS32500, CRV15_RS11100, CRV15_RS23460, ychF, CRV15_RS00755, CRV15_RS13580, CRV15_RS04675, WP_003955359.1, WP_003960303.1, CRV15_RS00990, WP_065757142.1, CRV15_RS19120, WP_078504755.1, CRV15_RS16985, cbiQ, CRV15_RS16975, CRV15_RS12650